Organism: Vibrio sinensis. Proteins placed by automatic annotation (unreviewed entries).

Sub-pathway: CMP-3-deoxy-D-manno-octulosonate from 3-deoxy-D-manno-octulosonate and CTP
Step 1 of 1: 3-deoxy-manno-octulosonate cytidylyltransferase (EC 2.7.7.38). Genes: kdsB (DZ860_08695, A0A3A6R640)
  3-deoxy-alpha-D-manno-oct-2-ulosonate + CTP = CMP-3-deoxy-beta-D-manno-octulosonate + diphosphate [RHEA:23448]

Pathway: CMP-3-deoxy-D-manno-octulosonate biosynthesis (nucleotide-sugar biosynthesis) in Vibrio sinensis.
